One subsystem of EMBL GEMs Bacillus korlensis NBRC 107688, a genome-scale metabolic model of Bacillus korlensis NBRC 107688: 10 reactions and 10 genes.
The model file names no subsystems; reactions are grouped by the subsystem or pathway that their identifiers have in BiGG, VMH, KEGG or MetaCyc, so a group may be only a fragment of its pathway.

1. Acetate kinase, EC 2.7.2.15
   Acetate + ATP ⇌ Acetyl phosphate + ADP  (cytosol)
   Genes: WP_066050470.1 or WP_066055213.1

2. Phosphotransacetylase, EC 2.3.1.8
   Acetyl-CoA + Phosphate ⇌ Acetyl phosphate + CoA  (cytosol)
   Genes: WP_066056946.1

3. Acetyl-CoA synthetase, EC 6.2.1.1
   Acetate + ATP + CoA → Acetyl-CoA + AMP + Diphosphate  (cytosol)
   Genes: WP_066057371.1

4. Acetaldehyde dehydrogenase (acetylating), EC 1.2.1.10
   Acetaldehyde + CoA + NAD+ ⇌ Acetyl-CoA + H+ + NADH  (cytosol)
   Genes: WP_066049483.1 or WP_066053816.1 or WP_066059085.1

5. Acetaldehyde dehydrogenase
   Acetyl-CoA + 2 H+ + 2 NADH → CoA + Ethanol + 2 NAD+  (cytosol)
   Genes: WP_066049483.1

6. Alcohol dehydrogenase (ethanol), EC 1.1.1.71
   Ethanol + NAD+ ⇌ Acetaldehyde + H+ + NADH  (cytosol)
   Genes: WP_066049483.1 or WP_066052310.1 or WP_066055271.1

7. Alcohol dehydrogenase  reverse rxn  acetaldehyde   ethanol, EC 1.1.1.71
   Acetaldehyde + H+ + NADH → Ethanol + NAD+  (cytosol)
   Genes: WP_066049483.1

8. Lactate racemase, EC 5.1.2.1
   L-Lactate ⇌ D-Lactate  (cytosol)

9. D-Lactaldehyde NAD+ oxidoreductase (glutathione-formylating)
   Reduced glutathione + D-Lactaldehyde + NAD+ ⇌ H+ + (R)-S-Lactoylglutathione + NADH  (cytosol)

10. Pyruvate formate lyase, EC 2.3.1.54
   CoA + Pyruvate → Acetyl-CoA + Formate  (cytosol)
   Genes: WP_066048216.1

Subsystem: Pyruvate metabolism